Organism: Thielaviopsis punctulata. Proteins placed by automatic annotation (unreviewed entries).

Sub-pathway: xanthine from guanine
Step 1 of 1: guanine deaminase (EC 3.5.4.3). Genes: TD95_002574 (A0A0F4ZEC0)
  guanine + H2O + H(+) = xanthine + NH4(+) [RHEA:14665]

Pathway: guanine degradation (purine metabolism) in Thielaviopsis punctulata.
